Thymidylate biosynthesis in Sinomonas atrocyanea KCTC 3377

Genome GCF_001577305.1 (Actinomycetota); 4 of 7 orthologous groups present.

- Dcd, dCTP deaminase (COG0717; EC 3.5.4.13): SA2016_RS17475 (WP_066500585.1, 191 aa)
  dCTP + H2O + H(+) = dUTP + NH4(+)
- Dut, dUTP pyrophosphatase (dUTPase) (COG0756; EC 3.6.1.23): SA2016_RS09230 (WP_066497510.1, 169 aa)
  dUTP + H2O = dUMP + diphosphate + H(+)
- ThyA, Thymidylate synthase (COG0207; EC 2.1.1.45): SA2016_RS15220 (WP_174835427.1, 276 aa)
  dUMP + (6R)-5,10-methylene-5,6,7,8-tetrahydrofolate = 7,8-dihydrofolate + dTMP
- Tmk, Thymidylate kinase (COG0125; EC 2.7.4.9): SA2016_RS03815 (WP_257125849.1, 212 aa)
  dTMP + ATP = dTDP + ADP
Not found in this genome: NrdD (COG1328), Dut2 (COG4508), ThyX (COG1351)
